Hypericibacter-adhaerens (paromita98/RECONSTRUCTION-OF-GENOME-SCALE-METABOLIC-MODEL): L-rhamnose degradation II
Organism: Hypericibacter adhaerens
7 reactions and 19 genes.

- H2O + NAD + 2-Oxopropanal -> 2 H+ + Pyruvate + NADH in the cytosol. Pyruvaldehyde:NAD+ oxidoreductase (EC 1.2.1.22), encoded by NZ_CP042582_1_1089414_1090823 or NZ_CP042582_1_1991488_1992942 or NZ_CP042582_1_2425901_2427379 or NZ_CP042582_1_2951513_2950020 or NZ_CP042582_1_2965635_2967062 or NZ_CP042582_1_3060313_3058838 or NZ_CP042582_1_3361461_3360064 or NZ_CP042582_1_4032008_4030599 or NZ_CP042582_1_4076537_4075089 or NZ_CP042582_1_5062143_5063585 or NZ_CP042582_1_5118402_5119871 or NZ_CP042582_1_5321976_5320555 or NZ_CP042582_1_5355824_5357293 or NZ_CP042582_1_714560_713142 or NZ_CP042582_1_716219_714801 or NZ_CP042582_1_722173_720722 or NZ_CP042582_1_957143_958567.
- H2O + NAD + L-Lactaldehyde -> 2 H+ + NADH + L-Lactate in the cytosol. (S)-lactaldehyde:NAD+ oxidoreductase (EC 1.2.1.21), encoded by NZ_CP042582_1_1089414_1090823 or NZ_CP042582_1_1991488_1992942 or NZ_CP042582_1_2425901_2427379 or NZ_CP042582_1_2951513_2950020 or NZ_CP042582_1_2965635_2967062 or NZ_CP042582_1_3060313_3058838 or NZ_CP042582_1_3361461_3360064 or NZ_CP042582_1_4032008_4030599 or NZ_CP042582_1_4076537_4075089 or NZ_CP042582_1_5062143_5063585 or NZ_CP042582_1_5118402_5119871 or NZ_CP042582_1_5321976_5320555 or NZ_CP042582_1_5355824_5357293 or NZ_CP042582_1_714560_713142 or NZ_CP042582_1_716219_714801 or NZ_CP042582_1_722173_720722 or NZ_CP042582_1_957143_958567.
- NAD + L-Rhamnofuranose <-> H+ + NADH + L-Rhamno-1,4-lactone in the cytosol. L-Rhamnofuranose:NAD+ 1-oxidoreductase (EC 1.1.1.173), encoded by NZ_CP042582_1_4354513_4353545 or NZ_CP042582_1_5476135_5476893.
- H2O + L-Rhamno-1,4-lactone <-> H+ + L-Rhamnonate in the cytosol. L-rhamno-1,4-lactone lactonohydrolase (EC 3.1.1.65), no gene assigned.
- L-Rhamnonate -> H2O + 2-Dehydro-3-deoxy-L-rhamnonate in the cytosol. L-Rhamnonate hydro-lyase (EC 4.2.1.90), no gene assigned.
- NAD + L-Fucose <-> H+ + NADH + L-Fucono-1,5-lactone in the cytosol. L-fucose:NAD+ 1-oxidoreductase (EC 1.1.1.173), encoded by NZ_CP042582_1_4354513_4353545 or NZ_CP042582_1_5476135_5476893.
- H2O + L-Fucono-1,5-lactone -> H+ + L-Fuconate in the cytosol. L-fuconolactone hydrolase (EC 3.1.1.65), no gene assigned.

Genes: NZ_CP042582_1_1089414_1090823, NZ_CP042582_1_1991488_1992942, NZ_CP042582_1_2425901_2427379, NZ_CP042582_1_2951513_2950020, NZ_CP042582_1_2965635_2967062, NZ_CP042582_1_3060313_3058838, NZ_CP042582_1_3361461_3360064, NZ_CP042582_1_4032008_4030599, NZ_CP042582_1_4076537_4075089, NZ_CP042582_1_5062143_5063585, NZ_CP042582_1_5118402_5119871, NZ_CP042582_1_5321976_5320555, NZ_CP042582_1_5355824_5357293, NZ_CP042582_1_714560_713142, NZ_CP042582_1_716219_714801, NZ_CP042582_1_722173_720722, NZ_CP042582_1_957143_958567, NZ_CP042582_1_4354513_4353545, NZ_CP042582_1_5476135_5476893